A KEGG organism pathway
Organism: Alicycliphilus denitrificans BC (Prokaryotes > Bacteria > Betaproteobacteria > Alicycliphilus)
Projected from a reference pathway through KEGG orthologs, so not all of it need apply to this organism.

Reaction sequence 1:
(1) Acetyl-CoA <=> Acetyl phosphate. Acetyl-CoA + Orthophosphate <=> CoA + Acetyl phosphate (R00230, EC 2.3.1.8). Catalysed by phosphate acetyltransferase: Alide_2841, Alide_4068.
(2) Acetyl phosphate <=> Acetate. ATP + Acetate <=> ADP + Acetyl phosphate (R00315, EC 2.7.2.1). Catalysed by acetate kinase: Alide_2859, Alide_4069.

Further reactions:
  Taurine => 5-L-Glutamyl-taurine. (5-L-Glutamyl)-peptide + Taurine <=> Peptide + 5-L-Glutamyl-taurine (R01687, EC 2.3.2.2). Catalysed by gamma-glutamyltranspeptidase / glutathione hydrolase: Alide_1400, Alide_3091, Alide_3986, Alide_4353.

The pathway described above: Taurine and hypotaurine metabolism - Alicycliphilus denitrificans BC
KEGG pathway adn00430
Class: Metabolism > Metabolism of other amino acids

Modules complete in this genome:
  Phosphate acetyltransferase-acetate kinase pathway, acetyl-CoA => acetate (M00579)
